MapMan bin: Protein translocation > peroxisome > importomer translocation system > receptor monoubiquitination system > Pex22 component
Species: Arabidopsis thaliana
Database: MapMan bin assignment (Mercator4 X4, Ensembl Plants 39)
Identifier: 23.4.1.3.3
Parent bin: Protein translocation > peroxisome > importomer translocation system > receptor monoubiquitination system

Genes assigned to this bin (1):
- PEX22 (peroxin 22)
